Organism: Rubinisphaera brasiliensis DSM 5305. Proteins placed by automatic annotation (unreviewed entries).

Sub-pathway: D-ribose 5-phosphate from beta-D-ribopyranose
Step 2 of 2: ribokinase (EC 2.7.1.15). Genes: rbsK (Plabr_3158, F0SIT1)
  D-ribose + ATP = D-ribose 5-phosphate + ADP + H(+) [RHEA:13697]

Pathway: D-ribose degradation (carbohydrate metabolism) in Rubinisphaera brasiliensis DSM 5305.
